Organism: Zea mays B73
Source: MaizeGDB_E2P2_B73 E2P2 pathway table (computationally predicted pathway/genome database)

Reaction steps:
1. (2R,3S,4S)-leucopelargonidin + 2-oxoglutarate + dioxygen => H+ + pelargonidin + succinate + CO2 + 2 H2O (EC 1.14.11.19)
   no enzyme is linked to this step in the database
2. UDP-α-D-glucose + pelargonidin => UDP + pelargonidin-3-O-β-D-glucoside + H+ (EC 2.4.1.115)
   enzyme: anthocyanidin 3-O-glucosyltransferase, encoded by Zm00001eb107750, Zm00001eb196630, Zm00001eb240520, Zm00001eb322260, Zm00001eb374230

Genes (5): Zm00001eb107750, Zm00001eb196630, Zm00001eb240520, Zm00001eb322260, Zm00001eb374230

The pathway described above is: anthocyanin biosynthesis (pelargonidin 3-O-glucoside)

Identifier: PWY-7267
Pathway class: Anthocyanin Biosynthesis
Linked pathways: pelargonidin-3-O-β-D-glucoside -> salvianin biosynthesis; pelargonidin -> proanthocyanidins biosynthesis from flavanols; (2R,3S,4S)-leucopelargonidin -> proanthocyanidins biosynthesis from flavanols -> leucopelargonidin and leucocyanidin biosynthesis
Evidence in the reference record: experimental
References: PMID 12828368, 14561507, 16084717, 15282635, 11960739, 11820759, 11130659, 12376640, 11316805, 19673489, 11559107

Summary (from the reference record of this pathway):
General Background Anthocyanins are water-soluble, secondary plant products that constitute a major subgroup (about 15 to 20%) of flavonoids. Almost all vascular plants possess basic anthocyanins such as pelargonidin-3-O-glucoside (this pathway) and cyanidin-3-O-glucoside (anthocyanin biosynthesis) responsible for the red to magenta coloration of flowers and fruits and delphinidin-3-O-glucoside (anthocyanin biosynthesis (delphinidin 3-O-glucoside)) introducing blue tones to the floral organs of plants [PMID 11130659]. Anthocyanins play important roles as pigments of flowers and fruits in numerous plants across the plant kingdom to attract insects for pollination and act as protectants against UV-B irradiation [PMID 14561507]. They also exhibit anti-oxidant activities and therefore may serve as potential anticancer [PMID 16084717] and anti-arteriosclerosis compounds in human health [PMID 15282635] [PMID 12828368] [PMID 11960739]. Anthocyanines constitute biological active metabolites that also modulate inter-species relationships being intimately connected with the co-existence of plants with, e.g. insects, mammals, and birds [PMID 11820759]. About This Pathway As described for the biosynthesis of cyanidin- (see anthocyanin biosynthesis) and delphinidin-derived anthocyanins (see anthocyanin biosynthesis (delphinidin 3-O-glucoside)) pelargonidin-based pigments are built up in a series of two enzymes, the anthocyanidin synthase (ANS - synonym leucoanthocyanidin dioxygenase - LDOX) converting (2R,3S,4S)-leucopelargonidin to pelargonidin and the UDPG: flavonoid 3-O-glucosyltransferase (3-UGT) producing the first stable anthocyanin of this pathway, i.e. pelargonidin-3-O-β-D-glucoside (for a more comprehensive comment see - anthocyanin biosynthesis). The anthocyanidin synthase has been proposed to be a component of a macromolecular complex located at the endoplasmatic reticulum. In dependence on the enzymes involved in the complex (e.g. flavonoid 3',5'-hydroxylase) and their metabolic order the ANS is involved in the production of pelargonidin-derived pigments as found in strawberry [PMID 12376640] and recombinant petunia ANS expressed with 3-UGT in Escherichia coli [PMID 11316805]. However, specific data addressing this reaction with regard to kinetic parameter and substrate specificity remain to be reported. The flavonoid 3-O-glucosyltransferases involved in this pathway have been found to cover a broader spectrum of anthocyanidins. This is indicated by the occurrence of pelargonidin-3-O-β-D-glucoside in Vitis vinifera [PMID 19673489] and strawberry [PMID 11559107] representing species containing pelargonidin-derived anthocyanins.
